One subsystem of EMBL GEMs Litoreibacter ascidiaceicola DSM 100566, a genome-scale metabolic model of Litoreibacter ascidiaceicola DSM 100566: 10 reactions and 8 genes.
The model file names no subsystems; reactions are grouped by the subsystem or pathway that their identifiers have in BiGG, VMH, KEGG or MetaCyc, so a group may be only a fragment of its pathway.

- L-Arginine + H2O → Urea + L Ornithine in the cytosol. Arginase (EC 3.5.3.1), encoded by WP_073144002.1.
- Carbamoyl phosphate + L Ornithine ⇌ L-Citrulline + H+ + Phosphate in the cytosol. Ornithine carbamoyltransferase (EC 2.1.3.3), encoded by WP_073142841.1.
- (R)-2,3-Dihydroxy-3-methylpentanoate → H2O + R 2 Oxo 3 methylpentanoate in the cytosol. Dihydroxy acid dehydratase  2 3 dihydroxy 3 methylpentanoate, encoded by WP_073143578.1.
- H2O + L-Isoleucine + NAD+ ⇌ H+ + NADH + Ammonium + R 2 Oxo 3 methylpentanoate in the cytosol. Isoleucine dehydrogenase (EC 1.4.1.20, 1.4.1.9), no gene assigned.
- L-Glutamate + 3-(Imidazol-4-yl)-2-oxopropyl phosphate → 2-Oxoglutarate + H+ + L-Histidinol phosphate in the cytosol. Histidinol phosphate transaminase (EC 2.6.1.9), encoded by WP_073142526.1 or WP_073146309.1.
- H+ + H2O + 1-(5-Phosphoribosyl)-AMP → 1-(5-Phosphoribosyl)-5-[(5-phosphoribosylamino)methylideneamino]imidazole-4-carboxamide in the cytosol. Phosphoribosyl AMP cyclohydrolase (EC 3.5.4.19), encoded by WP_073141268.1.
- Reduced thioredoxin + L methionine R oxide → H2O + L-Methionine + Oxidized thioredoxin in the cytosol. L methionine R oxide reductase  trdrd, encoded by WP_073144022.1.
- Hydrogen peroxide + L-Methionine → H2O + L methionine R oxide in the cytosol. L methionine R oxide  H2O2, encoded by WP_073144022.1.
- Hydrogen peroxide + L-Methionine → H2O + L Methionine S oxide in the cytosol. L methionine S oxide reductase  H2O2, encoded by WP_083588664.1.
- Reduced thioredoxin + L Methionine S oxide → H2O + L-Methionine + Oxidized thioredoxin in the cytosol. L methionine S oxide reductase  trdrd (EC 1.8.4.13, 1.8.4.14), encoded by WP_083588664.1.

Subsystem: Amino acids and related molecules